Opsins

Organism: Rattus norvegicus
Source: Reactome R-RNO-419771

Inferred computationally, by protein orthology, from the curated human pathway; names of forms and residue numbers follow that pathway's proteins.

PMID: 8673138, 18054803, 12077706, 16005867, 17726575, 15774036

Part of: Class A/1 (Rhodopsin-like receptors)

Steps (the source gives no order):

(1) Melanospin is stimulated by light
Reaction: OPN4 [photoreceptor disc membrane] + Photon [extracellular region] → Melanospin:photon [photoreceptor disc membrane]
Where:
  Melanospin:photon = complex of OPN4, Photon
PMID: 15674243, 10632589

(2) Light stimulates opsin receptors
Reaction: Light-sensing opsins [photoreceptor disc membrane] + Photon [extracellular region] → Opsins:photon [photoreceptor disc membrane]
Where:
  Light-sensing opsins = any of RHO, Opn1mw, OPN1SW, OPN3, OPN5, RGR, RRH
  Opsins:photon = complex of Light-sensing opsins, Photon
PMID: 7947717, 2937147, 1557123, 14623103, 9275222, 10581022, 1531728, 6589631, 10234000, 1302020

Members (8): Opn1mw, Opn1sw, Opn3, Opn4, Opn5, Rgr, Rho, Rrh